Bacterial chemotaxis - Desulfovibrio desulfuricans ATCC 27774
KEGG pathway dds02030
Organism: Desulfovibrio desulfuricans ATCC 27774 (Prokaryotes > Bacteria > Thermodesulfobacteriota > Desulfovibrio)
Derived from the reference map by orthology, which does not show that the pathway is active here.
Class: Cellular Processes > Cell motility

Interactions and regulation (reference wiring, genes placed by orthology):
Ddes_1383 [cheA] activates Ddes_0324 [cheY]/Ddes_1382 [cheY], Ddes_1377 [cheB] and Ddes_0147 [cheV]/Ddes_0197 [cheV]/Ddes_2084 [cheV] by phosphorylation.
Ddes_1377 [cheB] activates and inhibits Ddes_0038 [mcp] group (Ddes_0038 [mcp], Ddes_0086 [mcp], Ddes_0134 [mcp], Ddes_0166 [mcp], Ddes_0183 [mcp], Ddes_0285 [mcp], Ddes_0300 [mcp], Ddes_0301 [mcp], Ddes_0349 [mcp], Ddes_0821 [mcp], Ddes_0945 [mcp], Ddes_1580 [mcp], Ddes_1895 [mcp], Ddes_2112 [mcp], Ddes_2149 [mcp]) by demethylation.
Ddes_0038 [mcp] group activates the complex of Ddes_1022 [cheW]/Ddes_1381 [cheW]/Ddes_2175 [cheW] + Ddes_1383 [cheA].
Ddes_0324 [cheY]/Ddes_1382 [cheY] acts indirectly on the complex of Ddes_0375 [fliN] + Ddes_1836 [fliM] + Ddes_1571 [fliG].
The complex of Ddes_0375 [fliN] + Ddes_1836 [fliM] + Ddes_1571 [fliG] acts indirectly on the complex of Ddes_2179 [motA] + Ddes_2180 [motB].
Ddes_1379 [cheR] activates and inhibits Ddes_0038 [mcp] group by methylation.
Ddes_0389 [cheZ] inhibits Ddes_0324 [cheY]/Ddes_1382 [cheY] by dephosphorylation.
Ddes_0375 [fliN] inhibits Ddes_0324 [cheY]/Ddes_1382 [cheY] by dephosphorylation.

Genes:
Ddes_0038: methyl-accepting chemotaxis sensory transducer [K03406]
Ddes_0086: methyl-accepting chemotaxis sensory transducer with Cache sensor [K03406]
Ddes_0134: methyl-accepting chemotaxis sensory transducer [K03406]
Ddes_0166: methyl-accepting chemotaxis sensory transducer with Cache sensor [K03406]
Ddes_0183: methyl-accepting chemotaxis sensory transducer [K03406]
Ddes_0285: methyl-accepting chemotaxis sensory transducer with Cache sensor [K03406]
Ddes_0300: methyl-accepting chemotaxis sensory transducer [K03406]
Ddes_0301: methyl-accepting chemotaxis sensory transducer with Cache sensor [K03406]
Ddes_0349: methyl-accepting chemotaxis sensory transducer [K03406]
Ddes_0821: methyl-accepting chemotaxis sensory transducer [K03406]
Ddes_0945: methyl-accepting chemotaxis sensory transducer [K03406]
Ddes_1580: methyl-accepting chemotaxis sensory transducer [K03406]
Ddes_1895: methyl-accepting chemotaxis sensory transducer [K03406]
Ddes_2112: methyl-accepting chemotaxis sensory transducer [K03406]
Ddes_2149: methyl-accepting chemotaxis sensory transducer [K03406]
Ddes_1383: CheA signal transduction histidine kinase [K03407; EC 2.7.13.3]
Ddes_1022: CheW protein [K03408]
Ddes_1381: CheW protein [K03408]
Ddes_2175: CheW protein [K03408]
Ddes_0324: response regulator receiver protein [K03413]
Ddes_1382: response regulator receiver protein [K03413]
Ddes_0389: putative chemotaxis phosphatase, CheZ [K03414]
Ddes_1377: response regulator receiver modulated CheB methylesterase [K03412; EC 3.1.1.61, 3.5.1.44]
Ddes_0147: response regulator receiver modulated CheW protein [K03415]
Ddes_0197: response regulator receiver modulated CheW protein [K03415]
Ddes_2084: response regulator receiver modulated CheW protein [K03415]
Ddes_1379: MCP methyltransferase, CheR-type [K00575; EC 2.1.1.80]
Ddes_1571: flagellar motor switch protein FliG [K02410]
Ddes_1836: flagellar motor switch protein FliM [K02416]
Ddes_0375: flagellar motor switch protein FliN [K02417]
Ddes_2179: flagellar motor protein MotA [K02556]
Ddes_2180: OmpA/MotB domain protein [K02557]
